SLC1A6: predicted functional interactions
Reactome functional interaction network. Organism: Homo sapiens.

- SLC1A6 has a predicted functional interaction (classifier score) with SLC1A1 (0.91).